# Folate biosynthesis - Bisgaardia hudsonensis
KEGG pathway bhud00790
Organism: Bisgaardia hudsonensis (Prokaryotes > Bacteria > other Gammaproteobacteria > Bisgaardia)
Derived from the reference map by orthology, which does not show that the pathway is active here.
Class: Metabolism > Metabolism of cofactors and vitamins

## Tetrahydrofolate biosynthesis, GTP => THF (module M00126, complete in this genome)
(1) GTP => Formamidopyrimidine nucleoside triphosphate. GTP + H2O <=> Formamidopyrimidine nucleoside triphosphate (R00428, EC 3.5.4.16). Catalysed by GTP cyclohydrolase IA: A6A11_05395.
(2) Formamidopyrimidine nucleoside triphosphate => 2,5-Diaminopyrimidine nucleoside triphosphate. Formamidopyrimidine nucleoside triphosphate + H2O <=> 2,5-Diaminopyrimidine nucleoside triphosphate + Formate (R05046, EC 3.5.4.16). Catalysed by GTP cyclohydrolase IA: A6A11_05395.
(3) 2,5-Diaminopyrimidine nucleoside triphosphate <=> 2,5-Diamino-6-(5'-triphosphoryl-3',4'-trihydroxy-2'-oxopentyl)-amino-4-oxopyrimidine (R05048, EC 3.5.4.16). Catalysed by GTP cyclohydrolase IA: A6A11_05395.
(4) 2,5-Diamino-6-(5'-triphosphoryl-3',4'-trihydroxy-2'-oxopentyl)-amino-4-oxopyrimidine => 7,8-Dihydroneopterin 3'-triphosphate. 7,8-Dihydroneopterin 3'-triphosphate + H2O <=> 2,5-Diamino-6-(5'-triphosphoryl-3',4'-trihydroxy-2'-oxopentyl)-amino-4-oxopyrimidine (R04639, EC 3.5.4.16). Catalysed by GTP cyclohydrolase IA: A6A11_05395.
(5) 7,8-Dihydroneopterin 3'-triphosphate => Dihydroneopterin phosphate. 7,8-Dihydroneopterin 3'-triphosphate + H2O <=> Dihydroneopterin phosphate + Diphosphate (R04638, EC 3.6.1.67). Catalysed by dihydroneopterin triphosphate diphosphatase: A6A11_06910.
(6) Dihydroneopterin phosphate => 7,8-Dihydroneopterin. Reaction R04621. No gene is listed for this step.
(7) 7,8-Dihydroneopterin => 6-(Hydroxymethyl)-7,8-dihydropterin. 7,8-Dihydroneopterin <=> Glycolaldehyde + 6-(Hydroxymethyl)-7,8-dihydropterin (R03504, EC 4.1.2.25). Catalysed by 7,8-dihydroneopterin aldolase/epimerase/oxygenase: A6A11_08515.
(8) 6-(Hydroxymethyl)-7,8-dihydropterin => 6-Hydroxymethyl-7,8-dihydropterin diphosphate. ATP + 6-(Hydroxymethyl)-7,8-dihydropterin <=> AMP + 6-Hydroxymethyl-7,8-dihydropterin diphosphate (R03503, EC 2.7.6.3). Catalysed by 2-amino-4-hydroxy-6-hydroxymethyldihydropteridine diphosphokinase: A6A11_06765.
(9) From the product of step 7: 6-(Hydroxymethyl)-7,8-dihydropterin => Dihydropteroate. 6-(Hydroxymethyl)-7,8-dihydropterin + 4-Aminobenzoate <=> Dihydropteroate + H2O (R03066, EC 2.5.1.15). Catalysed by dihydropteroate synthase: A6A11_04050.
(10) From the product of step 8: 6-Hydroxymethyl-7,8-dihydropterin diphosphate => Dihydropteroate. 6-Hydroxymethyl-7,8-dihydropterin diphosphate + 4-Aminobenzoate <=> Diphosphate + Dihydropteroate (R03067, EC 2.5.1.15). Catalysed by dihydropteroate synthase: A6A11_04050.
(11) Dihydropteroate => Dihydrofolate. ATP + Dihydropteroate + L-Glutamate <=> ADP + Orthophosphate + Dihydrofolate (R02237, EC 6.3.2.12, 6.3.2.17). Catalysed by dihydrofolate synthase / folylpolyglutamate synthase: A6A11_05210.
(12) Dihydrofolate <=> Tetrahydrofolate. Tetrahydrofolate + NAD+ <=> Dihydrofolate + NADH + H+ (R00936, EC 1.5.1.3). Catalysed by dihydrofolate reductase: A6A11_08310. Alternatively: Tetrahydrofolate + NADP+ <=> Dihydrofolate + NADPH + H+ (R00939, EC 1.5.1.3). Catalysed by dihydrofolate reductase: A6A11_08310.

## PreQ1 biosynthesis, GTP => 7-Aminomethyl-7-deazaguanine (module M00988, complete in this genome)
(1) GTP => Formamidopyrimidine nucleoside triphosphate. Reaction R00428 (A6A11_05395), as in step 1 of module M00126.
(2) Formamidopyrimidine nucleoside triphosphate => 2,5-Diaminopyrimidine nucleoside triphosphate. Reaction R05046 (A6A11_05395), as in step 2 of module M00126.
(3) 2,5-Diaminopyrimidine nucleoside triphosphate => 2,5-Diamino-6-(5'-triphosphoryl-3',4'-trihydroxy-2'-oxopentyl)-amino-4-oxopyrimidine. Reaction R05048 (A6A11_05395), as in step 3 of module M00126.
(4) 2,5-Diamino-6-(5'-triphosphoryl-3',4'-trihydroxy-2'-oxopentyl)-amino-4-oxopyrimidine => 7,8-Dihydroneopterin 3'-triphosphate. Reaction R04639 (A6A11_05395), as in step 4 of module M00126.
(5) 7,8-Dihydroneopterin 3'-triphosphate => 6-Carboxy-5,6,7,8-tetrahydropterin. 7,8-Dihydroneopterin 3'-triphosphate + H2O <=> 6-Carboxy-5,6,7,8-tetrahydropterin + Acetaldehyde + Triphosphate (R09959, EC 4.1.2.50). Catalysed by 6-pyruvoyltetrahydropterin/6-carboxytetrahydropterin synthase: A6A11_07175.
(6) 6-Carboxy-5,6,7,8-tetrahydropterin => 7-Carboxy-7-carbaguanine. 6-Carboxy-5,6,7,8-tetrahydropterin <=> 7-Carboxy-7-carbaguanine + Ammonia (R10002, EC 4.3.99.3). Catalysed by 7-carboxy-7-deazaguanine synthase: A6A11_07180.
(7) 7-Carboxy-7-carbaguanine => 7-Cyano-7-carbaguanine. 2 ATP + Ammonia + 7-Carboxy-7-carbaguanine <=> 2 AMP + 2 Diphosphate + 7-Cyano-7-carbaguanine (R09978, EC 6.3.4.20). Catalysed by 7-cyano-7-deazaguanine synthase: A6A11_07170.
(8) 7-Cyano-7-carbaguanine => 7-Aminomethyl-7-carbaguanine. 7-Aminomethyl-7-carbaguanine + 2 NADP+ <=> 7-Cyano-7-carbaguanine + 2 NADPH + 2 H+ (R07605, EC 1.7.1.13). Catalysed by 7-cyano-7-deazaguanine reductase: A6A11_05580.

## Molybdenum cofactor biosynthesis, GTP => molybdenum cofactor (module M00880, complete in this genome)
(1) GTP => (8S)-3',8-Cyclo-7,8-dihydroguanosine 5'-triphosphate. GTP + S-Adenosyl-L-methionine + Reduced acceptor <=> (8S)-3',8-Cyclo-7,8-dihydroguanosine 5'-triphosphate + 5'-Deoxyadenosine + L-Methionine + Acceptor (R09394, EC 4.1.99.22). Catalysed by GTP 3',8-cyclase: moaA (A6A11_05555).
(2) (8S)-3',8-Cyclo-7,8-dihydroguanosine 5'-triphosphate => Precursor Z. (8S)-3',8-Cyclo-7,8-dihydroguanosine 5'-triphosphate + H2O <=> Precursor Z + Diphosphate (R11372, EC 4.6.1.17). Catalysed by cyclic pyranopterin monophosphate synthase: A6A11_05550.
(3) Precursor Z => Molybdopterin. Precursor Z + 2 Thiocarboxy-[sulfur-carrier protein] <=> Molybdopterin + 2 Sulfur-carrier protein (R09395, EC 2.8.1.12). Catalysed by molybdopterin synthase catalytic subunit: moaE (A6A11_05385).
(4) Molybdopterin => Adenylated molybdopterin. ATP + Molybdopterin <=> Diphosphate + Adenylated molybdopterin (R09726, EC 2.7.7.75). Catalysed by molybdopterin adenylyltransferase: A6A11_02990.
(5) Adenylated molybdopterin => Molybdoenzyme molybdenum cofactor. Adenylated molybdopterin + Molybdate <=> Molybdoenzyme molybdenum cofactor + AMP + H2O (R09735, EC 2.10.1.1). Catalysed by molybdopterin molybdotransferase: A6A11_05400.

## Further reactions
- GTP => 2,5-Diamino-6-(5-phospho-D-ribosylamino)pyrimidin-4(3H)-one. GTP + 4 H2O <=> Formate + 2,5-Diamino-6-(5-phospho-D-ribosylamino)pyrimidin-4(3H)-one + 2 Orthophosphate (R00425, EC 3.5.4.25). Catalysed by GTP cyclohydrolase II: A6A11_04750.
- 7,8-Dihydroneopterin 3'-triphosphate => 6-Pyruvoyltetrahydropterin. 7,8-Dihydroneopterin 3'-triphosphate <=> 6-Pyruvoyltetrahydropterin + Triphosphate (R04286, EC 4.2.3.12). Catalysed by 6-pyruvoyltetrahydropterin/6-carboxytetrahydropterin synthase: A6A11_07175.
- 7,8-Dihydroneopterin => 7,8-Dihydroxanthopterin. 7,8-Dihydroneopterin + Oxygen <=> 7,8-Dihydroxanthopterin + Formate + Glycolaldehyde (R11037, EC 1.13.11.81). Catalysed by 7,8-dihydroneopterin aldolase/epimerase/oxygenase: A6A11_08515.
- 7,8-Dihydroneopterin <=> 7,8-Dihydromonapterin (R11073, EC 5.1.99.8). Catalysed by 7,8-dihydroneopterin aldolase/epimerase/oxygenase: A6A11_08515.
- Dihydrofolate <=> Folate. Dihydrofolate + NAD+ <=> Folate + NADH + H+ (R02235, EC 1.5.1.3). Catalysed by dihydrofolate reductase: A6A11_08310.
- Folate => Tetrahydrofolate. Tetrahydrofolate + 2 NAD+ <=> Folate + 2 NADH + 2 H+ (R00937, EC 1.5.1.3). Catalysed by dihydrofolate reductase: A6A11_08310.
- Tetrahydrofolate <=> THF-L-glutamate. ATP + Tetrahydrofolate + L-Glutamate <=> ADP + Orthophosphate + THF-L-glutamate (R00942, EC 6.3.2.17). Catalysed by dihydrofolate synthase / folylpolyglutamate synthase: A6A11_05210.
- Folate => Tetrahydrofolate. Tetrahydrofolate + 2 NADP+ <=> Folate + 2 NADPH + 2 H+ (R00940, EC 1.5.1.3). Catalysed by dihydrofolate reductase: A6A11_08310.
- Dihydrofolate <=> Folate. Dihydrofolate + NADP+ <=> Folate + NADPH + H+ (R02236, EC 1.5.1.3). Catalysed by dihydrofolate reductase: A6A11_08310.
- 7,8-Dihydrobiopterin => Tetrahydrobiopterin. Tetrahydrobiopterin + NADP+ <=> 7,8-Dihydrobiopterin + NADPH + H+ (R11765, EC 1.5.1.3). Catalysed by dihydrofolate reductase: A6A11_08310.
- Molybdoenzyme molybdenum cofactor => Guanylyl molybdenum cofactor. Molybdoenzyme molybdenum cofactor + GTP <=> Guanylyl molybdenum cofactor + Diphosphate (R11581, EC 2.7.7.77). Catalysed by molybdenum cofactor guanylyltransferase: A6A11_09260.
- Chorismate => 4-Amino-4-deoxychorismate. Chorismate + L-Glutamine <=> 4-Amino-4-deoxychorismate + L-Glutamate (R01716, EC 2.6.1.85). Catalysed by para-aminobenzoate synthetase component II: A6A11_01445; para-aminobenzoate synthetase component I: A6A11_01065.
- 4-Amino-4-deoxychorismate => 4-Aminobenzoate. 4-Amino-4-deoxychorismate <=> 4-Aminobenzoate + Pyruvate (R05553, EC 4.1.3.38). Catalysed by 4-amino-4-deoxychorismate lyase: A6A11_01060.
- THF-polyglutamate <=> THF-polyglutamate. ATP + THF-polyglutamate(n) + L-Glutamate <=> ADP + Orthophosphate + THF-polyglutamate(n+1) (R04241, EC 6.3.2.17). Catalysed by dihydrofolate synthase / folylpolyglutamate synthase: A6A11_05210.

## Modules complete in this genome
- Tetrahydrofolate biosynthesis, GTP => THF (M00126)
- Molybdenum cofactor biosynthesis, GTP => molybdenum cofactor (M00880)
- PreQ1 biosynthesis, GTP => 7-Aminomethyl-7-deazaguanine (M00988)
